Organism: Halorientalis persicus. Proteins placed by automatic annotation (unreviewed entries).

Sub-pathway: D-ribose 5-phosphate from D-ribulose 5-phosphate (non-oxidative stage)
Step 1 of 1: ribose-5-phosphate isomerase (EC 5.3.1.6). Genes: rpiA (SAMN05216388_1004206, A0A1H8IMB0)
  aldehydo-D-ribose 5-phosphate = D-ribulose 5-phosphate [RHEA:14657]

Sub-pathway: D-ribulose 5-phosphate from D-glucose 6-phosphate (oxidative stage)
Step 1 of 3: glucose-6-phosphate dehydrogenase [NAD(P)(+)] (EC 1.1.1.363). Genes: SAMN05216388_101613 (A0A1H8RC40)
  D-glucose 6-phosphate + NAD(+) = 6-phospho-D-glucono-1,5-lactone + NADH + H(+) [RHEA:38215]

Not placed at a step:
Member: phosphogluconate dehydrogenase (NAD(+)-dependent, decarboxylating) (EC 1.1.1.343). Genes: SAMN05216388_101197 (A0A1H8NYN8)
  6-phospho-D-gluconate + NAD(+) = D-ribulose 5-phosphate + CO2 + NADH [RHEA:33023]

Pathway: pentose phosphate pathway (carbohydrate degradation) in Halorientalis persicus.
